Isopentenyl diphosphate biosynthesis via DXP pathway in Nocardia mexicana

Class: Isoprenoid biosynthesis. Proteins placed by automatic annotation (unreviewed entries).

Sub-pathway: isopentenyl diphosphate from 1-deoxy-D-xylulose 5-phosphate
Step 1 of 6: 1-deoxy-D-xylulose-5-phosphate reductoisomerase (EC 1.1.1.267). Genes: dxr (DFR68_10797, A0A370GZQ8)
  2-C-methyl-D-erythritol 4-phosphate + NADP(+) = 1-deoxy-D-xylulose 5-phosphate + NADPH + H(+) [RHEA:13717]
Step 2 of 6: 2-C-methyl-D-erythritol 4-phosphate cytidylyltransferase (EC 2.7.7.60). Genes: ispD (DFR68_109162, A0A370GZC5)
  2-C-methyl-D-erythritol 4-phosphate + CTP + H(+) = 4-CDP-2-C-methyl-D-erythritol + diphosphate [RHEA:13429]
Step 3 of 6: 4-(cytidine 5'-diphospho)-2-C-methyl-D-erythritol kinase (EC 2.7.1.148). Genes: ispE (DFR68_103145, A0A370H961)
  4-CDP-2-C-methyl-D-erythritol + ATP = 4-CDP-2-C-methyl-D-erythritol 2-phosphate + ADP + H(+) [RHEA:18437]
Step 4 of 6: 2-C-methyl-D-erythritol 2,4-cyclodiphosphate synthase (EC 4.6.1.12). Genes: ispF (DFR68_109161, A0A370GTY7)
  4-CDP-2-C-methyl-D-erythritol 2-phosphate = 2-C-methyl-D-erythritol 2,4-cyclic diphosphate + CMP [RHEA:23864]
Step 5 of 6: (E)-4-hydroxy-3-methylbut-2-enyl-diphosphate synthase (flavodoxin) (EC 1.17.7.3). Genes: ispG (DFR68_10788, A0A370H0A8)
  (2E)-4-hydroxy-3-methylbut-2-enyl diphosphate + oxidized [flavodoxin] + H2O + 2 H(+) = 2-C-methyl-D-erythritol 2,4-cyclic diphosphate + reduced [flavodoxin] [RHEA:43604]
Step 6 of 6: 4-hydroxy-3-methylbut-2-enyl diphosphate reductase (EC 1.17.7.4). Genes: ispH (DFR68_103323, A0A370H8D7)
  dimethylallyl diphosphate + 2 oxidized [2Fe-2S]-[ferredoxin] + H2O = (2E)-4-hydroxy-3-methylbut-2-enyl diphosphate + 2 reduced [2Fe-2S]-[ferredoxin] + 2 H(+) [RHEA:24825]
  isopentenyl diphosphate + 2 oxidized [2Fe-2S]-[ferredoxin] + H2O = (2E)-4-hydroxy-3-methylbut-2-enyl diphosphate + 2 reduced [2Fe-2S]-[ferredoxin] + 2 H(+) [RHEA:24488]
